heme b biosynthesis II (oxygen-independent) in Fistulifera solaris
Subsystem of 16bestgem Fistulifera solaris, a genome-scale metabolic model of Fistulifera solaris. It holds 3 reactions and 16 genes.

reaction | equation | compartment | EC | gene rule | PMID
PROTOHEMEFERROCHELAT-RXN: protoporphyrin/coproporphyrin ferrochelatase | protoheme + 2 H+ ⇌ protoporphyrin IX + Fe2+ | cytosol | - | (FisN_5Hh034 and FisN_5Lh034) or (FisN_6Hh053 and FisN_6Lh053) or (FisN_18Lh102 and FisN_18Hh102) | -
UROGENDECARBOX-RXN: uroporphyrinogen decarboxylase | uroporphyrinogen-III + 4 H+ → coproporphyrinogen III + 4 CO2 | cytosol | - | (FisN_8Hh243 and FisN_8Lh243) or (FisN_16Lh066 and FisN_16Hh066) or (FisN_8Lh174 and FisN_8Hh174) or (FisN_18Lh226 and FisN_18Hh226) | -
HEMN-RXN: oxygen-independent coproporphyrinogen III oxidase | 2 S-adenosyl-L-methionine + coproporphyrinogen III → protoporphyrinogen IX + 2 CO2 + 2 L-methionine + 2 5'-deoxyadenosine | cytosol | - | FisN_1Lh242 and FisN_1Hh242 | -